2008672.3 (emmamglass/ProbioticsAndWomensHealth): Nicotinate and nicotinamide metabolism
Organism: Avrilella dinanensis
11 reactions and 12 genes.
The model file names no subsystems; reactions are grouped by the subsystem or pathway that their identifiers have in BiGG, VMH, KEGG or MetaCyc, so a group may be only a fragment of its pathway.
The model names genes by KEGG entries, such as fpo:FPG3_04605. These are probably homologs, not this organism's own genes.

- Nicotinamide ribonucleotide + H2O <=> Nicotinate ribonucleotide + NH3 in the cytosol. Nicotinamide-D-ribonucleotide amidohydrolase (EC 3.5.1.42), encoded by fpo:FPG3_04605.
- ATP + Nicotinate ribonucleotide => Deamido-NAD + PPi in the cytosol. Atp:Nicotinamide-Nucleotide Adenylyltransferase, Nucleus (EC 2.7.7.1, 2.7.7.18), encoded by bba:Bd3846 or fat:DVK85_06555.
- ATP + NH3 + Deamido-NAD => NAD + PPi + AMP + 2 H+ in the cytosol. Nad(+) Synthetase (EC 6.3.1.5, 6.3.5.1), encoded by pom:MED152_11084.
- H2O + Nicotinate ribonucleotide => Nicotinate D-ribonucleoside + Phosphate in the cytosol. Nicotinate D-ribonucleotide phosphohydrolase (EC 3.1.3.5), encoded by ori:Q785_02475 or fat:DVK85_03515 or lut:Lupro_00155 or ibu:IB211_02953c.
- ATP + Nicotinamide ribonucleotide <=> NAD + PPi in the cytosol. Atp:Nicotinamide-Nucleotide Adenylyltransferase, Nucleus (EC 2.7.7.1, 2.7.7.18), encoded by bba:Bd3846 or fat:DVK85_06555.
- ATP + NAD <=> NADP + ADP + H+ in the cytosol. Rxnbwi-19.X (EC 2.7.1.23), encoded by mpw:MPR_0562.
- H2O + Nicotinamide ribonucleotide <=> N-Ribosylnicotinamide + Phosphate in the cytosol. Nicotinamide ribonucleotide phosphohydrolase (EC 3.1.3.5), encoded by ori:Q785_02475 or fat:DVK85_03515 or lut:Lupro_00155 or ibu:IB211_02953c.
- Iminoaspartate + Glycerone-phosphate => 2 H2O + Phosphate + H+ + Quinolinate in the cytosol. Quinolinate Synthase (EC 2.5.1.72), encoded by saga:M5M_19155.
- H2O + Nicotinamide ribonucleotide <=> H+ + Nicotinamide + alpha-D-Ribose 5-phosphate in the cytosol. Nicotinamide D-Ribonucleotide Phosphoribohydrolase (EC 3.2.2.14), no gene assigned.
- Nicotinamide + H2O <=> Niacin + NH3 in the cytosol. Nicotinamidase (EC 3.5.1.19, 3.5.1.4), encoded by pyc:TQ32_05560 or pys:Py04_0787.
- H2O + Nicotinamide ribonucleotide <=> H+ + ribose-5-phosphate + Nicotinamide in the cytosol. Nicotinamide D-ribonucleotide phosphoribohydrolase (EC 3.2.2.14, 3.2.2.6), no gene assigned.